Organism: Sphingomonas paeninsulae. Proteins placed by automatic annotation (unreviewed entries).

Sub-pathway: dUMP from dCTP (dUTP route)
Step 1 of 2: dCTP deaminase (EC 3.5.4.13). Genes: dcd (D3Y57_16565, A0A494TCQ2)
  dCTP + H2O + H(+) = dUTP + NH4(+) [RHEA:22680]
Step 2 of 2: dUTP diphosphatase (EC 3.6.1.23). Genes: dut (D3Y57_08300, A0A494TJJ3)
  dUTP + H2O = dUMP + diphosphate + H(+) [RHEA:10248]

Pathway: dUMP biosynthesis (pyrimidine metabolism) in Sphingomonas paeninsulae.
